Regulon: Cucsa.048220 targets
Species: Cucumis sativus
Database: PlantRegMap
Method: promoter scan with the factor's binding motif, no further support

Genes with the motif in their promoter (251):
Cucsa.200350, Cucsa.255700, Cucsa.340980, Cucsa.251490, Cucsa.044910, Cucsa.378530, Cucsa.218360, Cucsa.345720, Cucsa.176910, Cucsa.281160, Cucsa.034350, Cucsa.236620, Cucsa.232070, Cucsa.182160, Cucsa.107200, Cucsa.200160, Cucsa.083220, Cucsa.053980, Cucsa.313570, Cucsa.097280, Cucsa.366830, Cucsa.050560, Cucsa.084240, Cucsa.152820, Cucsa.327710,
Cucsa.219610, Cucsa.367120, Cucsa.248330, Cucsa.362530, Cucsa.252890, Cucsa.078380, Cucsa.378460, Cucsa.142310, Cucsa.132340, Cucsa.111270, Cucsa.176400, Cucsa.241660, Cucsa.230730, Cucsa.031880, Cucsa.313100, Cucsa.104910, Cucsa.201460, Cucsa.340990, Cucsa.158180, Cucsa.277210, Cucsa.237930, Cucsa.088980, Cucsa.239490, Cucsa.170650, Cucsa.337160,
Cucsa.235650, Cucsa.286590, Cucsa.370460, Cucsa.332610, Cucsa.134750, Cucsa.044400, Cucsa.160450, Cucsa.159900, Cucsa.254890, Cucsa.287240, Cucsa.398160, Cucsa.041480, Cucsa.358490, Cucsa.333940, Cucsa.049050, Cucsa.081200, Cucsa.285090, Cucsa.180730, Cucsa.149210, Cucsa.366510, Cucsa.322940, Cucsa.159100, Cucsa.152730, Cucsa.032390, Cucsa.226880,
Cucsa.113170, Cucsa.284220, Cucsa.301790, Cucsa.053510, Cucsa.189590, Cucsa.335580, Cucsa.069830, Cucsa.058170, Cucsa.108340, Cucsa.358710, Cucsa.350700, Cucsa.175850, Cucsa.339020, Cucsa.338170, Cucsa.132480, Cucsa.018020, Cucsa.124350, Cucsa.288920, Cucsa.122730, Cucsa.165750, Cucsa.088450, Cucsa.350840, Cucsa.184780, Cucsa.050110, Cucsa.332570,
Cucsa.363770, Cucsa.153660, Cucsa.285250, Cucsa.158070, Cucsa.164670, Cucsa.162970, Cucsa.096240, Cucsa.096120, Cucsa.153320, Cucsa.339470, Cucsa.348600, Cucsa.319420, Cucsa.317350, Cucsa.184380, Cucsa.111390, Cucsa.207040, Cucsa.394550, Cucsa.256600, Cucsa.219950, Cucsa.114290, Cucsa.156860, Cucsa.311010, Cucsa.055350, Cucsa.172250, Cucsa.240870,
Cucsa.051630, Cucsa.083860, Cucsa.133130, Cucsa.285180, Cucsa.065330, Cucsa.313670, Cucsa.388730, Cucsa.147600, Cucsa.095660, Cucsa.086230, Cucsa.158080, Cucsa.322760, Cucsa.197640, Cucsa.118620, Cucsa.277640, Cucsa.045870, Cucsa.284980, Cucsa.090270, Cucsa.076290, Cucsa.083570, Cucsa.318800, Cucsa.048320, Cucsa.044290, Cucsa.104560, Cucsa.033080,
Cucsa.176480, Cucsa.306580, Cucsa.119350, Cucsa.012150, Cucsa.256290, Cucsa.273350, Cucsa.395910, Cucsa.163800, Cucsa.012970, Cucsa.156380, Cucsa.342330, Cucsa.166350, Cucsa.153040, Cucsa.054530, Cucsa.051620, Cucsa.381910, Cucsa.352460, Cucsa.083810, Cucsa.355950, Cucsa.338290, Cucsa.219930, Cucsa.036160, Cucsa.054630, Cucsa.381920, Cucsa.084920,
Cucsa.044080, Cucsa.061520, Cucsa.254880, Cucsa.286770, Cucsa.258380, Cucsa.180620, Cucsa.167310, Cucsa.090630, Cucsa.052650, Cucsa.089420, Cucsa.182030, Cucsa.217870, Cucsa.240430, Cucsa.128490, Cucsa.086940, Cucsa.091440, Cucsa.260080, Cucsa.108310, Cucsa.050150, Cucsa.231590, Cucsa.307090, Cucsa.157110, Cucsa.069280, Cucsa.124160, Cucsa.148500,
Cucsa.292840, Cucsa.116320, Cucsa.352160, Cucsa.237060, Cucsa.360200, Cucsa.120090, Cucsa.213410, Cucsa.102070, Cucsa.032130, Cucsa.078040, Cucsa.144380, Cucsa.342940, Cucsa.096250, Cucsa.360120, Cucsa.198610, Cucsa.054670, Cucsa.331870, Cucsa.077440, Cucsa.252560, Cucsa.116860, Cucsa.025300, Cucsa.088270, Cucsa.345970, Cucsa.032990, Cucsa.091840,
Cucsa.004220, Cucsa.122010, Cucsa.379660, Cucsa.289100, Cucsa.088100, Cucsa.320190, Cucsa.156100, Cucsa.271870, Cucsa.338430, Cucsa.136040, Cucsa.063200, Cucsa.143390, Cucsa.143450, Cucsa.177160, Cucsa.084680, Cucsa.362740, Cucsa.162720, Cucsa.384810, Cucsa.383550, Cucsa.228430, Cucsa.220090, Cucsa.352280, Cucsa.153250, Cucsa.240610, Cucsa.094090,
Cucsa.116840
